L-threonine degradation via oxydo-reductase pathway in Roseobacter litoralis Och 149

Class: Amino-acid degradation. Proteins placed by automatic annotation (unreviewed entries).

Sub-pathway: glycine from L-threonine
Step 2 of 2: glycine C-acetyltransferase (EC 2.3.1.29). Genes: kbl (RLO149_c044510, F7ZJ91)
  glycine + acetyl-CoA = (2S)-2-amino-3-oxobutanoate + CoA [RHEA:20736]
